Fatty acid degradation - Methanospirillum hungatei
KEGG pathway mhu00071
Organism: Methanospirillum hungatei (Prokaryotes > Archaea > Methanobacteriota > Methanospirillum)
Genes are placed on KEGG's reference pathway by orthology. The organism may not use every step.
Class: Metabolism > Lipid metabolism

## Reactions
  3-Oxohexanoyl-CoA <=> Butanoyl-CoA + Acetyl-CoA. Acetyl-CoA + Butanoyl-CoA <=> CoA + 3-Oxohexanoyl-CoA (R01177, EC 2.3.1.9). Catalysed by acetyl-CoA C-acetyltransferase: Mhun_0150.
  Acetoacetyl-CoA <=> Acetyl-CoA. 2 Acetyl-CoA <=> CoA + Acetoacetyl-CoA (R00238, EC 2.3.1.9). Catalysed by acetyl-CoA C-acetyltransferase: Mhun_0150.
  Hexadecanoic acid <=> Palmitoyl-CoA. ATP + Hexadecanoic acid + CoA <=> AMP + Palmitoyl-CoA + Diphosphate (R01280, EC 6.2.1.3). Catalysed by long-chain-fatty-acid---CoA ligase: Mhun_2450, Mhun_3158.

## Modules complete in this genome
  beta-Oxidation, acyl-CoA synthesis (M00086)
